# Hippo signaling pathway - fly - Anopheles funestus (African malaria mosquito)
KEGG pathway afun04391
Organism: Anopheles funestus (African malaria mosquito) (Eukaryotes > Animals > Insects > Diptera)
Derived from the reference map by orthology, which does not show that the pathway is active here.
Class: Environmental Information Processing > Signal transduction

[Interactions and regulation (reference wiring, genes placed by orthology)]
* fj inhibits ds.
* ds binds ft.
* ft indirectly inhibits dachs.
* ft activates ex.
* dachs inhibits wts.
* wts inhibits yki by phosphorylation.
* ex binds Mer.
* ex activates hpo.
* Mer binds kibra.
* Mer activates sav.
* kibra activates sav.
* hpo activates wts and mats by phosphorylation.
* 125766629 [ED]/125766632 [ED] binds 125766629 [ED]/125766632 [ED].
* 125766629 [ED]/125766632 [ED] binds 125761291 [ACTB_G1] group (125761291 [ACTB_G1], 125761292 [ACTB_G1], 125766028 [ACTB_G1], 125768446 [ACTB_G1], 125768881 [ACTB_G1], 125769846 [ACTB_G1], 125770837 [ACTB_G1], 125770872 [ACTB_G1], 125770873 [ACTB_G1], 125770874 [ACTB_G1]).
* 125761291 [ACTB_G1] group indirectly inhibits wts.
* dco activates ft by phosphorylation.
* lft activates ft.
* l(2)gl inhibits aPKC.
* aPKC indirectly activates Rassf.
* Rassf inhibits hpo.
* wgn indirectly activates 125763501 [JNK]/125763505 [JNK].
* 125763501 [JNK]/125763505 [JNK] indirectly inhibits wts.
* Gug binds ft.
* app indirectly activates dachs.
* fj activates ft.
* The complex of yki + scalloped induces expression of dia, 125762161 [CCNE], ex, kibra, fj, crb, dally, wg, vn and 125768108 [KRN].
* crb binds crb.
* crb activates ex.
* jub inhibits sav and wts.
* l(2)gl indirectly inhibits yki.

[Genes]
* lft (125760609): protein limb expression 1 homolog isoform X1 [K16673]
* fj (125765661): extracellular serine/threonine protein kinase four-jointed [K16674]
* ds (125764649): protein dachsous [K16507]
* ft (125762811): cadherin-related tumor suppressor [K16669]
* dco (125761129): casein kinase I [K08960; EC 2.7.11.1]
* Gug (125769259): trithorax group protein osa isoform X1 [K05628]
* app (125768830): uncharacterized protein LOC125768830 isoform X1 [K16675; EC 2.3.1.225]
* 125763434: lipoma-preferred partner homolog [K16676]
* dachs (125766107): unconventional myosin-Ia [K16677]
* l(2)gl (125763696): lethal(2) giant larvae protein [K06094]
* aPKC (125770035): atypical protein kinase C isoform X1 [K06069; EC 2.7.11.13]
* Rassf (125763346): uncharacterized protein LOC125763346 [K09851]
* mts (125766657): serine/threonine-protein phosphatase PP2A [K04382; EC 3.1.3.16]
* Pp2A-29B (125761932): serine/threonine-protein phosphatase PP2A 65 kDa regulatory subunit isoform X1 [K03456]
* tws (125761091): serine/threonine-protein phosphatase 2A 55 kDa regulatory subunit B alpha isoform isoform X1 [K04354]
* wgn (125771538): tumor necrosis factor receptor superfamily member wengen [K16679]
* 125763501: stress-activated protein kinase JNK-like isoform X1 [K04440; EC 2.7.11.24]
* 125763505: stress-activated protein kinase JNK isoform X1 [K04440; EC 2.7.11.24]
* 125766629: titin-like isoform X1 [K16680]
* 125766632: hemicentin-1-like [K16680]
* 125761291: actin-87E [K05692]
* 125761292: actin-3, muscle-specific-like [K05692]
* 125766028: actin, muscle-type A2-like [K05692]
* 125768446: actin-1 [K05692]
* 125768881: actin, muscle [K05692]
* 125769846: actin-3-like [K05692]
* 125770837: actin-5C [K05692]
* 125770872: actin-1-like [K05692]
* 125770873: actin, indirect flight muscle-like [K05692]
* 125770874: actin, muscle-type A2-like [K05692]
* crb (125765283): protein crumbs isoform X1 [K16681]
* 125761114: uncharacterized protein LOC125761114 isoform X1 [K04237]
* par-6 (125769660): partitioning defective 6 homolog beta [K06093]
* sdt (125760500): uncharacterized protein LOC125760500 isoform X1 [K06091]
* jub (125764781): LIM domain-containing protein jub [K16682]
* scrib (125765410): protein lap4 isoform X1 [K16175]
* dlg1 (125768532): disks large 1 tumor suppressor protein isoform X1 [K12076]
* Dlg5 (125763353): disks large homolog 5 isoform X1 [K24050]
* ex (125764639): protein expanded [K16683]
* Mer (125769144): moesin/ezrin/radixin homolog 2 isoform X1 [K16684]
* kibra (125762314): protein kibra [K16685]
* hpo (125771451): serine/threonine-protein kinase 3 isoform X1 [K04412]
* sav (125774626): scaffold protein salvador [K16686]
* wts (125766467): serine/threonine-protein kinase Warts [K08791; EC 2.7.11.1]
* mats (125765236): MOB kinase activator-like 1 [K06685]
* yki (125771460): transcriptional coactivator YAP1-A isoform X1 [K16687]
* 14-3-3zeta (125770835): 14-3-3 protein zeta isoform X1 [K16197]
* 14-3-3epsilon (125765979): 14-3-3 protein epsilon [K06630]
* Mad (125765581): protein mothers against dpp isoform X1 [K04676]
* scalloped (125760897): transcriptional enhancer factor TEF-1 isoform X1 [K09448]
* hth (125765970): homeobox protein homothorax isoform X1 [K16672]
* dia (125764037): protein diaphanous [K16688]
* 125762161: G1/S-specific cyclin-E [K06626]
* dally (125768010): division abnormally delayed protein [K02306]
* wg (125775034): protein wingless [K03209]
* vn (125768550): protein vein [K16690]
* 125768108: uncharacterized protein LOC125768108 [K16691]
